# Taurine and hypotaurine metabolism - Gorilla gorilla gorilla (western lowland gorilla)
KEGG pathway ggo00430
Organism: Gorilla gorilla gorilla (western lowland gorilla) (Eukaryotes > Animals > Mammals > Primates)
The steps and any description are KEGG's general ones. This genome's genes are matched to them by orthology.
Class: Metabolism > Metabolism of other amino acids

Reactions:
- L-Cysteine => 3-Sulfino-L-alanine. L-Cysteine + Oxygen <=> 3-Sulfino-L-alanine (R00893, EC 1.13.11.20). Catalysed by cysteine dioxygenase: CDO1 (101149842).
- L-Cysteate => Taurine. L-Cysteate <=> Taurine + CO2 (R01682, EC 4.1.1.15, 4.1.1.29). Catalysed by glutamate decarboxylase: GAD2 (101141671), GAD1 (101148250); sulfinoalanine decarboxylase / aspartate 1-decarboxylase: CSAD (101124670), GADL1 (101148025).
- Taurine => 5-L-Glutamyl-taurine. (5-L-Glutamyl)-peptide + Taurine <=> Peptide + 5-L-Glutamyl-taurine (R01687, EC 2.3.2.2). Catalysed by gamma-glutamyltranspeptidase / glutathione hydrolase: GGT6 (101128696), GGT7 (101148798); gamma-glutamyltranspeptidase / glutathione hydrolase / leukotriene-C4 hydrolase: GGT1 (101133940), GGTLC2 (101149759), GGT5 (101152175), 109024570, 129523490, GGTLC2 (129523570), 129529621, 134756364, 134756365.
- Taurine => Taurocholate. Choloyl-CoA + Taurine <=> CoA + Taurocholate (R03720, EC 2.3.1.65). Catalysed by bile acid-CoA:amino acid N-acyltransferase: BAAT (101140183).
- 3-Sulfino-L-alanine => Hypotaurine. 3-Sulfino-L-alanine <=> Hypotaurine + CO2 (R02466, EC 4.1.1.15, 4.1.1.29). Catalysed by glutamate decarboxylase: GAD2, GAD1; sulfinoalanine decarboxylase / aspartate 1-decarboxylase: CSAD, GADL1.
- Hypotaurine => Taurine. Hypotaurine + NADPH + H+ + Oxygen <=> Taurine + NADP+ + H2O (R12959, EC 1.8.1.-). Catalysed by dimethylaniline monooxygenase (N-oxide forming) / hypotaurine monooxygenase: FMO3 (101125254), FMO2 (101126354), FMO1 (101127061), FMO5 (101127553), FMO4 (101127670), 101129103.
- Cysteamine => Hypotaurine. Cysteamine + Oxygen <=> Hypotaurine (R02467, EC 1.13.11.19). Catalysed by cysteamine dioxygenase: ADO (101136773).

Compounds on the reference map, across all species:
Pyruvate; Acetyl-CoA; L-Glutamate; 2-Oxoglutarate; Acetate; L-Alanine; Acetaldehyde; Sulfite; L-Cysteine; Acetyl phosphate; Taurine; L-Cysteate; Hypotaurine; Sulfoacetaldehyde; 3-Sulfino-L-alanine; Cysteamine; Taurocyamine; N-Phosphotaurocyamine; Taurocholate; 2-Hydroxyethanesulfonate; 5-L-Glutamyl-taurine; Aminoacetaldehyde; Sulfoacetate; Sulfoacetyl-CoA

Related pathways:
- Cysteine and methionine metabolism; Glutathione metabolism; Pyruvate metabolism; Sulfur metabolism
